N-acetylmuramate degradation in Megasphaera stantonii

Class: Amino-sugar metabolism. Proteins placed by automatic annotation (unreviewed entries).

Member: N-acetylmuramic acid 6-phosphate etherase (EC 4.2.1.126). Genes: murQ (DKB62_05730, A0A346AZ12)
  N-acetyl-D-muramate 6-phosphate + H2O = N-acetyl-D-glucosamine 6-phosphate + (R)-lactate [RHEA:26410]
